L-histidine biosynthesis in Thermococcus kodakarensis KOD1

Class: Amino-acid biosynthesis. Proteins placed by automatic annotation (unreviewed entries).

Sub-pathway: L-histidine from 5-phospho-alpha-D-ribose 1-diphosphate
Step 3 of 9: phosphoribosyl-AMP cyclohydrolase (EC 3.5.4.19); phosphoribosyl-ATP diphosphatase (EC 3.6.1.31). Genes: hisI (TK0249, Q5JFU7)
  1-(5-phospho-beta-D-ribosyl)-5'-AMP + H2O = 1-(5-phospho-beta-D-ribosyl)-5-[(5-phospho-beta-D-ribosylamino)methylideneamino]imidazole-4-carboxamide [RHEA:20049]
  1-(5-phospho-beta-D-ribosyl)-ATP + H2O = 1-(5-phospho-beta-D-ribosyl)-5'-AMP + diphosphate + H(+) [RHEA:22828]

Not placed at a step:
Other members. Genes: TK0245 (Q5JFT0)
